MapMan bin: Solute transport > carrier-mediated transport > APC superfamily > NCS-2 family
Species: Prasinoderma coloniale
Database: MapMan bin assignment (PLAZA 5.0)
Identifier: 24.2.3.3
Parent bin: Solute transport > carrier-mediated transport > APC superfamily
Child terms with annotated genes: Solute transport > carrier-mediated transport > APC superfamily > NCS-2 family > purine transporter (AZG) (2)

Solute transport > carrier-mediated transport > APC superfamily > NCS-2 family > purine transporter (AZG) (2):
- PRCOL_00006252
- PRCOL_00001668
